Caffeine Nervous Action Pathway (SMP0125297)

Organism: Homo sapiens
Category: Drug Action

Reactions among these elements
1. L-Glutamic acid <=> γ-Aminobutyric acid + Carbon dioxide; enzyme: Glutamate decarboxylase 1 (GAD1)

Proteins
Adenosine receptor A2a (ADORA2A, P29274); Gamma-aminobutyric acid receptor subunit alpha-1 (GABRA1, P14867); Gamma-aminobutyric acid receptor subunit beta-2 (GABRB2, P47870); Gamma-aminobutyric acid receptor subunit gamma-2 (GABRG2, P18507); Alpha-1A adrenergic receptor (ADRA1A, P35348); Histamine H1 receptor (HRH1, P35367); Orexin (HCRT, O43612); Vesicular inhibitory amino acid transporter (SLC32A1, Q9H598); Voltage-dependent calcium channel subunit alpha-2/delta-1 (CACNA2D1, P54289); Voltage-dependent L-type calcium channel subunit beta-1 (CACNB1, Q02641); Voltage-dependent L-type calcium channel subunit alpha-1C (CACNA1C, Q13936); Glutamate decarboxylase 1 (GAD1, Q99259)

Genes in the diagram
HCRTR2

Compounds and other labels in the diagram
Activation; Adenosine; Caffeine; Calcium; Carbon dioxide; Histamine; Inhibition; L-Glutamic acid; Norepinephrine; Pyridoxal 5'-phosphate; γ-Aminobutyric acid

Description
Caffeine is a central nervous system stimulant present in tea, coffee, cola beverages, analgesic drugs, and agents used to increase alertness. Consistent intake of caffeine increases the population of adenosine receptors, which can potentially lead to a change in potency. Caffeine stimulates wakefullness and arousal in the central nervous system. Caffeine does this by inhibiting adenosine A2A receptors on the nucleus accumbens. The activation of A2A receptors in the nucleus accumbens releases GABA into the locus coeruleus, the tuberomammillary nucleus, and the lateral hypothalamus in order to regulate these systems through GABA receptors. The inhibition of GABA release leads to the disinhibition of these areas of the brain. The low concentration of GABA cannot activate the GABAA receptors which would cause hyperpolarization of the neurons. The inhibition of GABA removes the restraints on the neurons of the tuberomammillary nucleus, the lateral hypothalmus, and the locus coeruleus. In the locus coeruleus caffeine activates the release of norepinephrine through an unknown mechanism. Norepinephrine accumulates in the synapse and activates Alpha-1 adrenergic receptors and beta-1 adrenrgic receptors. The inhibition of GABA also leads to the disinhibition of adrenergic neurons in the locus coeruleus, furthers increasing the activation of adrenergic receptors. This activates arousal systems which leads to wakefulness and alertness through different mechanisms throughout the brain. In the tuberomammillary nucleus, which is in the anterior hypothalamus, histamine activates the H1 histamine receptors. This increases arousal, which leads to increased wakefulness and alertness.The wakefulness center of the brain is suspected to be in the anterior hypothalamus as well. From here it sends projections throughout the brain to promote wakefulness. In the lateral hypothalamus caffeine inhibits adenosine A1A receptors which leads to the disinhibition of orexin. The inihition of GABA release also causes a disinhibition of orexin. Orexin is released through innervation by glutamate via the dorsomedial hypothalamus. Orexin release activates arousal which leads to the activation of wakefulness and alertness mechanisms throughout the brain. The lateral hypothalamus, the tuberomammillary nucleus, and the locus coeruleus inhibit the ventrolateral preoptic nucleus via GABA in a flip-flop arangment depending on the area of the brain that is stimulated more.Therefore arousal and wakefulness inhibits sleep, and sleep inhibits arousal and wakefullness. Caffeine also inhibits adenosine A2A receptors present in the ventrolateral preoptic nucleus which further prevents sleep.

References
PMID 26861410, PMID 23637137, PMID 21734299, PMID 20851648, PMID 22296742, PMID 1356551, PMID 24477263, PMID 29126136, PMID 8670304, PMID 1331670, PMID 15461802, PMID 8088791, PMID 1549570, PMID 1683462, PMID 12031963